L-arginine biosynthesis II (acetyl cycle)

Organism: Helianthus annuus
Source: SunflowerCyc enzyme list, placed on PMN pathways by enzyme name (computationally predicted pathway/genome database)

Identifier: ARGSYNBSUB-PWY
Pathway class: L-arginine Biosynthesis
Linked pathways: L-glutamate -> L-glutamate Biosynthesis
Evidence in the reference record: computational

Summary (from the reference record of this pathway):
In bacteria, fungi and plants, arginine is synthesized from ornithine. Ornithine can be formed either from the liner pathway (arginine biosynthesis I (via L-ornithine)), or from the cyclic pathway (depicted here). In the linear pathway, acetylornithine deacetylase (NAOD) is required for releasing ornithine from acetylornithine. NAOD activity has not been reported in plants. In the cyclic pathway, acetylornithine:N-acetylglutamate actyltransferase is required for releasing ornithine from acetylornithine. Arabidopsis homologs have been identified for catalyzing each of the steps in arginine biosynthesis. Yet, none has been demonstrated with enzyme activity experimentally.

Steps:
1. acetyl-CoA + L-glutamate => N-acetyl-L-glutamate + coenzyme A + H+ (EC 2.3.1.1; N-ACETYLTRANSFER-RXN)
   enzyme: N-acetylglutamate synthase, encoded by HanXRQChr05g0133381, HanXRQChr13g0416901, HanXRQChr13g0405831, HanXRQChr14g0445291, HanXRQChr14g0453741, HanXRQChr01g0018181, HanXRQChr15g0466651, HanXRQChr02g0052451
2. N-acetyl-L-glutamate + ATP => N-acetylglutamyl-phosphate + ADP (EC 2.7.2.8; ACETYLGLUTKIN-RXN)
   enzyme: acetylglutamate kinase, encoded by HanXRQChr15g0492511, HanXRQChr11g0330611, HanXRQChr10g0278011, HanXRQChr10g0278111
   follows step 5
3. H+ + N-acetylglutamyl-phosphate + NADPH => N-acetyl-L-glutamate 5-semialdehyde + NADP+ + phosphate (EC 1.2.1.38; N-ACETYLGLUTPREDUCT-RXN)
   enzyme: N-acetylglutamylphosphate reductase, encoded by HanXRQChr16g0528561, HanXRQChr13g0402421, HanXRQChr10g0318401
4. L-glutamate + N-acetyl-L-glutamate 5-semialdehyde <=> N-acetyl-L-ornithine + 2-oxoglutarate (EC 2.6.1.11; ACETYLORNTRANSAM-RXN)
   enzyme: N-acetylornithine aminotransferase, encoded by HanXRQChr03g0065151, HanXRQChr15g0468781
5. L-glutamate + N-acetyl-L-ornithine => N-acetyl-L-glutamate + L-ornithine (EC 2.3.1.35; GLUTAMATE-N-ACETYLTRANSFERASE-RXN)
   enzyme: acetylornithine acetyltransferase, encoded by HanXRQChr14g0453741, HanXRQChr02g0052451
6. 2 ATP + L-glutamine + hydrogen carbonate + H2O => L-glutamate + carbamoyl phosphate + 2 ADP + phosphate + 2 H+ (EC 6.3.5.5; CARBPSYN-RXN)
   enzyme: carbamoyl phosphate synthetase, encoded by HanXRQChr16g0507191, HanXRQChr09g0251621, HanXRQChr05g0132711, HanXRQChr15g0493841
7. L-ornithine + carbamoyl phosphate <=> H+ + L-citrulline + phosphate (EC 2.1.3.3; ORNCARBAMTRANSFER-RXN)
   enzyme: ornithine carbamoyltransferase, encoded by HanXRQChr05g0152041
   follows step 5
8. L-aspartate + L-citrulline + ATP => H+ + L-arginino-succinate + diphosphate + AMP (EC 6.3.4.5; ARGSUCCINSYN-RXN)
   enzyme: argininosuccinate synthase, encoded by HanXRQChr05g0155091, HanXRQChr08g0229301
9. L-arginino-succinate => L-arginine + fumarate (EC 4.3.2.1; ARGSUCCINLYA-RXN)
   enzyme: argininosuccinate lyase, encoded by HanXRQChr15g0484861

Genes (25): HanXRQChr05g0133381, HanXRQChr13g0416901, HanXRQChr13g0405831, HanXRQChr14g0445291, HanXRQChr14g0453741, HanXRQChr01g0018181, HanXRQChr15g0466651, HanXRQChr02g0052451, HanXRQChr15g0492511, HanXRQChr11g0330611, HanXRQChr10g0278011, HanXRQChr10g0278111, HanXRQChr16g0528561, HanXRQChr13g0402421, HanXRQChr10g0318401, HanXRQChr03g0065151, HanXRQChr15g0468781, HanXRQChr16g0507191, HanXRQChr09g0251621, HanXRQChr05g0132711, HanXRQChr15g0493841, HanXRQChr05g0152041, HanXRQChr05g0155091, HanXRQChr08g0229301, HanXRQChr15g0484861
